A KEGG organism pathway
Organism: Mergibacter septicus (Prokaryotes > Bacteria > other Gammaproteobacteria > Mergibacter)
Genes are placed on KEGG's reference pathway by orthology. The organism may not use every step.
Only part of this genome's gene assignments is listed here.

[Genes]
* CEP49_07890: ribonuclease III [K03685; EC 3.1.26.3]

This pathway is Ribosome biogenesis in eukaryotes - Mergibacter septicus.
KEGG pathway msep03008
Class: Genetic Information Processing > Translation
